(R)-pantothenate biosynthesis in Pseudaminobacter soli (ex Li et al. 2025)

Class: Cofactor biosynthesis. Proteins placed by automatic annotation (unreviewed entries).

Sub-pathway: (R)-pantoate from 3-methyl-2-oxobutanoate
Step 1 of 2: 3-methyl-2-oxobutanoate hydroxymethyltransferase (EC 2.1.2.11). Genes: panB (C7I85_15790, A0A2P7SBB3)
  (6R)-5,10-methylene-5,6,7,8-tetrahydrofolate + 3-methyl-2-oxobutanoate + H2O = 2-dehydropantoate + (6S)-5,6,7,8-tetrahydrofolate [RHEA:11824]
Step 2 of 2: 2-dehydropantoate 2-reductase (EC 1.1.1.169). Genes: C7I85_20985 (A0A2P7S5X4)
  (R)-pantoate + NADP(+) = 2-dehydropantoate + NADPH + H(+) [RHEA:16233]

Sub-pathway: (R)-pantothenate from (R)-pantoate and beta-alanine
Step 1 of 1: pantoate--beta-alanine ligase (AMP-forming) (EC 6.3.2.1). Genes: panC (C7I85_15785, A0A2P7SBC5)
  (R)-pantoate + beta-alanine + ATP = (R)-pantothenate + AMP + diphosphate + H(+) [RHEA:10912]
